EMBL GEMs Prauserella rugosa NRRL B 2295: Cell Envelope Biosynthesis
Organism: Prauserella rugosa NRRL B 2295
115 reactions and 48 genes.
The model file names no subsystems; reactions are grouped by the subsystem or pathway that their identifiers have in BiGG, VMH, KEGG or MetaCyc, so a group may be only a fragment of its pathway.

1. 3-oxoacyl-[acyl-carrier-protein] reductase (n-C4:0), EC 1.1.1.100
   Acetoacetyl-ACP + H+ + Nicotinamide adenine dinucleotide phosphate - reduced <=> (3R)-3-Hydroxyacyl-[acyl-carrier protein] + Nicotinamide adenine dinucleotide phosphate  (cytosol)
   Genes: WP_030530525.1 or WP_030531148.1 or WP_030532498.1 or WP_030534529.1 or WP_084706060.1

2. 3-hydroxyacyl-[acyl-carrier-protein] dehydratase (n-C4:0), EC 4.2.1.58
   (3R)-3-Hydroxyacyl-[acyl-carrier protein] => But-2-enoyl-[acyl-carrier protein] + H2O  (cytosol)
   Genes: WP_051757522.1

3. Enoyl-[acyl-carrier-protein] reductase (NADH) (n-C4:0), EC 2.3.1.-
   But-2-enoyl-[acyl-carrier protein] + H+ + Nicotinamide adenine dinucleotide - reduced => Butyryl-ACP (n-C4:0ACP) + Nicotinamide adenine dinucleotide  (cytosol)
   Genes: WP_030532585.1

4. 3-oxoacyl-[acyl-carrier-protein] synthase (n-C6:0), EC 2.3.1.86
   Butyryl-ACP (n-C4:0ACP) + H+ + Malonyl-[acyl-carrier protein] => 3-Oxohexanoyl-[acyl-carrier protein] + Acyl carrier protein + CO2  (cytosol)
   Genes: WP_030531144.1 or WP_036875463.1

5. 3-oxoacyl-[acyl-carrier-protein] reductase (n-C6:0), EC 2.3.1.86
   3-Oxohexanoyl-[acyl-carrier protein] + H+ + Nicotinamide adenine dinucleotide phosphate - reduced <=> (R)-3-Hydroxyhexanoyl-[acyl-carrier protein] + Nicotinamide adenine dinucleotide phosphate  (cytosol)
   Genes: WP_030530525.1 or WP_030531148.1 or WP_030532498.1 or WP_030534529.1 or WP_084706060.1

6. 3-hydroxyacyl-[acyl-carrier-protein] dehydratase (n-C6:0), EC 4.2.1.59
   (R)-3-Hydroxyhexanoyl-[acyl-carrier protein] => H2O + Trans-Hex-2-enoyl-[acyl-carrier protein]  (cytosol)
   Genes: WP_051757522.1

7. Enoyl-[acyl-carrier-protein] reductase (NADH) (n-C6:0), EC 2.3.1.-
   H+ + Nicotinamide adenine dinucleotide - reduced + Trans-Hex-2-enoyl-[acyl-carrier protein] => Hexanoyl-ACP (n-C6:0ACP) + Nicotinamide adenine dinucleotide  (cytosol)
   Genes: WP_030532585.1

8. 3-oxoacyl-[acyl-carrier-protein] synthase (n-C8:0), EC 2.3.1.86
   H+ + Hexanoyl-ACP (n-C6:0ACP) + Malonyl-[acyl-carrier protein] => 3-Oxooctanoyl-[acyl-carrier protein] + Acyl carrier protein + CO2  (cytosol)
   Genes: WP_030531144.1 or WP_036875463.1

9. 3-oxoacyl-[acyl-carrier-protein] reductase (n-C8:0), EC 2.3.1.86
   3-Oxooctanoyl-[acyl-carrier protein] + H+ + Nicotinamide adenine dinucleotide phosphate - reduced <=> (R)-3-Hydroxyoctanoyl-[acyl-carrier protein] + Nicotinamide adenine dinucleotide phosphate  (cytosol)
   Genes: WP_030530525.1 or WP_030531148.1 or WP_030532498.1 or WP_030534529.1 or WP_084706060.1

10. 3-hydroxyacyl-[acyl-carrier-protein] dehydratase (n-C8:0), EC 4.2.1.59
   (R)-3-Hydroxyoctanoyl-[acyl-carrier protein] => H2O + Trans-Oct-2-enoyl-[acyl-carrier protein]  (cytosol)
   Genes: WP_051757522.1

11. Enoyl-[acyl-carrier-protein] reductase (NADH) (n-C8:0), EC 2.3.1.-
   H+ + Nicotinamide adenine dinucleotide - reduced + Trans-Oct-2-enoyl-[acyl-carrier protein] => Nicotinamide adenine dinucleotide + Octanoyl-ACP (n-C8:0ACP)  (cytosol)
   Genes: WP_030532585.1

12. 3-oxoacyl-[acyl-carrier-protein] synthase (n-C10:0), EC 2.3.1.86
   H+ + Malonyl-[acyl-carrier protein] + Octanoyl-ACP (n-C8:0ACP) => 3-Oxodecanoyl-[acyl-carrier protein] + Acyl carrier protein + CO2  (cytosol)
   Genes: WP_030531144.1 or WP_036875463.1

13. 3-oxoacyl-[acyl-carrier-protein] reductase (n-C10:0), EC 2.3.1.86
   3-Oxodecanoyl-[acyl-carrier protein] + H+ + Nicotinamide adenine dinucleotide phosphate - reduced <=> (R)-3-Hydroxydecanoyl-[acyl-carrier protein] + Nicotinamide adenine dinucleotide phosphate  (cytosol)
   Genes: WP_030530525.1 or WP_030531148.1 or WP_030532498.1 or WP_030534529.1 or WP_084706060.1

14. 3-hydroxyacyl-[acyl-carrier-protein] dehydratase (n-C10:0), EC 4.2.1.59
   (R)-3-Hydroxydecanoyl-[acyl-carrier protein] => H2O + Trans-Dec-2-enoyl-[acyl-carrier protein]  (cytosol)
   Genes: WP_051757522.1

15. Enoyl-[acyl-carrier-protein] reductase (NADH) (n-C10:0), EC 2.3.1.-
   H+ + Nicotinamide adenine dinucleotide - reduced + Trans-Dec-2-enoyl-[acyl-carrier protein] => Decanoyl-ACP (n-C10:0ACP) + Nicotinamide adenine dinucleotide  (cytosol)
   Genes: WP_030532585.1

16. 3-oxoacyl-[acyl-carrier-protein] synthase (n-C12:0), EC 2.3.1.86
   Decanoyl-ACP (n-C10:0ACP) + H+ + Malonyl-[acyl-carrier protein] => 3-Oxododecanoyl-[acyl-carrier protein] + Acyl carrier protein + CO2  (cytosol)
   Genes: WP_030531144.1 or WP_036875463.1

17. 3-oxoacyl-[acyl-carrier-protein] reductase (n-C12:0), EC 2.3.1.86
   3-Oxododecanoyl-[acyl-carrier protein] + H+ + Nicotinamide adenine dinucleotide phosphate - reduced <=> (R)-3-Hydroxydodecanoyl-[acyl-carrier protein] + Nicotinamide adenine dinucleotide phosphate  (cytosol)
   Genes: WP_030530525.1 or WP_030531148.1 or WP_030532498.1 or WP_030534529.1 or WP_084706060.1

18. 3-hydroxyacyl-[acyl-carrier-protein] dehydratase (n-C12:0), EC 4.2.1.59
   (R)-3-Hydroxydodecanoyl-[acyl-carrier protein] => H2O + Trans-Dodec-2-enoyl-[acyl-carrier protein]  (cytosol)
   Genes: WP_051757522.1

19. Enoyl-[acyl-carrier-protein] reductase (NADH) (n-C12:0), EC 2.3.1.-
   H+ + Nicotinamide adenine dinucleotide - reduced + Trans-Dodec-2-enoyl-[acyl-carrier protein] => Dodecanoyl-ACP (n-C12:0ACP) + Nicotinamide adenine dinucleotide  (cytosol)
   Genes: WP_030532585.1

20. 3-oxoacyl-[acyl-carrier-protein] synthase (n-C14:0), EC 2.3.1.86
   Dodecanoyl-ACP (n-C12:0ACP) + H+ + Malonyl-[acyl-carrier protein] => 3-Oxotetradecanoyl-[acyl-carrier protein] + Acyl carrier protein + CO2  (cytosol)
   Genes: WP_030531144.1 or WP_036875463.1

21. 3-oxoacyl-[acyl-carrier-protein] reductase (n-C14:0), EC 2.3.1.86
   3-Oxotetradecanoyl-[acyl-carrier protein] + H+ + Nicotinamide adenine dinucleotide phosphate - reduced <=> (R)-3-Hydroxytetradecanoyl-[acyl-carrier protein] + Nicotinamide adenine dinucleotide phosphate  (cytosol)
   Genes: WP_030530525.1 or WP_030531148.1 or WP_030532498.1 or WP_030534529.1 or WP_084706060.1

22. 3-hydroxyacyl-[acyl-carrier-protein] dehydratase (n-C14:0), EC 4.2.1.59
   (R)-3-Hydroxytetradecanoyl-[acyl-carrier protein] => H2O + Trans-Tetradec-2-enoyl-[acyl-carrier protein]  (cytosol)
   Genes: WP_051757522.1

23. Enoyl-[acyl-carrier-protein] reductase (NADH) (n-C14:0), EC 2.3.1.-
   H+ + Nicotinamide adenine dinucleotide - reduced + Trans-Tetradec-2-enoyl-[acyl-carrier protein] => Myristoyl-ACP (n-C14:0ACP) + Nicotinamide adenine dinucleotide  (cytosol)
   Genes: WP_030532585.1

24. 3-oxoacyl-[acyl-carrier-protein] synthase (n-C16:0), EC 2.3.1.86
   H+ + Malonyl-[acyl-carrier protein] + Myristoyl-ACP (n-C14:0ACP) => 3-Oxohexadecanoyl-[acyl-carrier protein] + Acyl carrier protein + CO2  (cytosol)
   Genes: WP_030531144.1 or WP_036875463.1

25. 3-oxoacyl-[acyl-carrier-protein] reductase (n-C16:0), EC 2.3.1.86
   3-Oxohexadecanoyl-[acyl-carrier protein] + H+ + Nicotinamide adenine dinucleotide phosphate - reduced <=> R-3-hydroxypalmitoyl-[acyl-carrier protein] + Nicotinamide adenine dinucleotide phosphate  (cytosol)
   Genes: WP_030530525.1 or WP_030531148.1 or WP_030532498.1 or WP_030534529.1 or WP_084706060.1

26. 3-hydroxyacyl-[acyl-carrier-protein] dehydratase (n-C16:0), EC 4.2.1.59
   R-3-hydroxypalmitoyl-[acyl-carrier protein] => H2O + Trans-Hexadec-2-enoyl-[acyl-carrier protein]  (cytosol)
   Genes: WP_051757522.1

27. Enoyl-[acyl-carrier-protein] reductase (NADH) (n-C16:0), EC 1.3.1.9
   H+ + Nicotinamide adenine dinucleotide - reduced + Trans-Hexadec-2-enoyl-[acyl-carrier protein] => Nicotinamide adenine dinucleotide + Palmitoyl-ACP (n-C16:0ACP)  (cytosol)
   Genes: WP_030532585.1

28. 3-oxoacyl-[acyl-carrier-protein] synthase (n-C18:0), EC 2.3.1.41
   H+ + Malonyl-[acyl-carrier protein] + Palmitoyl-ACP (n-C16:0ACP) => 3-Oxooctadecanoyl-[acyl-carrier protein] + Acyl carrier protein + CO2  (cytosol)
   Genes: WP_030531144.1 or WP_036875463.1

29. 3-oxoacyl-[acyl-carrier-protein] reductase (n-C18:0), EC 1.1.1.100
   3-Oxooctadecanoyl-[acyl-carrier protein] + H+ + Nicotinamide adenine dinucleotide phosphate - reduced <=> (R)-3-Hydroxyoctadecanoyl-[acyl-carrier protein] + Nicotinamide adenine dinucleotide phosphate  (cytosol)
   Genes: WP_030530525.1 or WP_030531148.1 or WP_030532498.1 or WP_030534529.1 or WP_084706060.1

30. 3-hydroxyacyl-[acyl-carrier-protein] dehydratase (n-C18:0), EC 4.2.1.61
   (R)-3-Hydroxyoctadecanoyl-[acyl-carrier protein] => H2O + Trans-octadec-2-enoyl-[acyl-carrier protein]  (cytosol)
   Genes: WP_051757522.1

31. Enoyl-[acyl-carrier-protein] reductase (NADH) (n-C18:0), EC 1.3.1.9
   H+ + Nicotinamide adenine dinucleotide - reduced + Trans-octadec-2-enoyl-[acyl-carrier protein] => Nicotinamide adenine dinucleotide + Octadecanoyl-ACP (n-C18:0ACP)  (cytosol)
   Genes: WP_030532585.1

32. Acyl-[acyl-carrier-protein] synthetase (n-C14:0), EC 6.2.1.20
   Acyl carrier protein + ATP + Tetradecanoate (n-C14:0) => AMP + Myristoyl-ACP (n-C14:0ACP) + Diphosphate  (cytosol)
   Genes: WP_051757350.1

33. Acyl-[acyl-carrier-protein] synthetase  (n-C14:1), EC 6.2.1.20
   Acyl carrier protein + ATP + Tetradecenoate (n-C14:1) => AMP + Diphosphate + Cis-tetradec-7-enoyl-[acyl-carrier protein] (n-C14:1)  (cytosol)
   Genes: WP_051757350.1

34. 3-oxoacyl-[acyl-carrier-protein] synthase (n-C16:1), EC 2.3.1.41
   H+ + Malonyl-[acyl-carrier protein] + Cis-tetradec-7-enoyl-[acyl-carrier protein] (n-C14:1) => 3-oxo-cis-palm-9-eoyl-[acyl-carrier protein] + Acyl carrier protein + CO2  (cytosol)
   Genes: WP_030531144.1 or WP_036875463.1

35. 3-oxoacyl-[acyl-carrier-protein] reductase (n-C16:1), EC 1.1.1.100
   3-oxo-cis-palm-9-eoyl-[acyl-carrier protein] + H+ + Nicotinamide adenine dinucleotide phosphate - reduced => (R)-3-hydroxy-cis-palm-9-eoyl-[acyl-carrier protein] + Nicotinamide adenine dinucleotide phosphate  (cytosol)
   Genes: WP_030530525.1 or WP_030531148.1 or WP_030532498.1 or WP_030534529.1 or WP_084706060.1

36. 3-hydroxyacyl-[acyl-carrier-protein] dehydratase (n-C16:1), EC 4.2.1.61
   (R)-3-hydroxy-cis-palm-9-eoyl-[acyl-carrier protein] => H2O + Trans-3-cis-9-palmitoleoyl-[acyl-carrier protein]  (cytosol)
   Genes: WP_051757522.1

37. Enoyl-[acyl-carrier-protein] reductase (NADH) (n-C16:1), EC 1.3.1.9
   H+ + Nicotinamide adenine dinucleotide - reduced + Trans-3-cis-9-palmitoleoyl-[acyl-carrier protein] => Cis-hexadec-9-enoyl-[acyl-carrier protein] (n-C16:1) + Nicotinamide adenine dinucleotide  (cytosol)
   Genes: WP_030532585.1

38. 3-oxoacyl-[acyl-carrier-protein] synthase (n-C18:1), EC 2.3.1.179
   H+ + Cis-hexadec-9-enoyl-[acyl-carrier protein] (n-C16:1) + Malonyl-[acyl-carrier protein] => 3-oxo-cis-vacc-11-enoyl-[acyl-carrier protein] + Acyl carrier protein + CO2  (cytosol)
   Genes: WP_030531144.1 or WP_036875463.1

39. 3-oxoacyl-[acyl-carrier-protein] reductase (n-C18:1), EC 1.1.1.100
   3-oxo-cis-vacc-11-enoyl-[acyl-carrier protein] + H+ + Nicotinamide adenine dinucleotide phosphate - reduced => (R)-3-hydroxy-cis-vacc-11-enoyl-[acyl-carrier protein] + Nicotinamide adenine dinucleotide phosphate  (cytosol)
   Genes: WP_030530525.1 or WP_030531148.1 or WP_030532498.1 or WP_030534529.1 or WP_084706060.1

40. 3-hydroxyacyl-[acyl-carrier-protein] dehydratase (n-C18:1), EC 4.2.1.61
   (R)-3-hydroxy-cis-vacc-11-enoyl-[acyl-carrier protein] => H2O + Trans-3-cis-11-vacceoyl-[acyl-carrier protein]  (cytosol)
   Genes: WP_051757522.1

41. Enoyl-[acyl-carrier-protein] reductase (NADH) (n-C18:1), EC 1.3.1.9
   H+ + Nicotinamide adenine dinucleotide - reduced + Trans-3-cis-11-vacceoyl-[acyl-carrier protein] => Nicotinamide adenine dinucleotide + Cis-octadec-11-enoyl-[acyl-carrier protein] (n-C18:1)  (cytosol)
   Genes: WP_030532585.1

42. Acyl-[acyl-carrier-protein] synthetase  (n-C16:0), EC 6.2.1.20
   Acyl carrier protein + ATP + Hexadecanoate (n-C16:0) => AMP + Palmitoyl-ACP (n-C16:0ACP) + Diphosphate  (cytosol)
   Genes: WP_051757350.1

43. Acyl-[acyl-carrier-protein] synthetase  (n-C16:1)
   Acyl carrier protein + ATP + Hexadecenoate (n-C16:1) => AMP + Cis-hexadec-9-enoyl-[acyl-carrier protein] (n-C16:1) + Diphosphate  (cytosol)
   Genes: WP_051757350.1

44. Acyl-[acyl-carrier-protein] synthetase  (n-C18:0), EC 6.2.1.20
   Acyl carrier protein + ATP + Octadecanoate (n-C18:0) => AMP + Octadecanoyl-ACP (n-C18:0ACP) + Diphosphate  (cytosol)
   Genes: WP_051757350.1

45. Acyl-[acyl-carrier-protein] synthetase  (n-C12:0), EC 6.2.1.
   Acyl carrier protein + ATP + Dodecanoate (n-C12:0) => AMP + Dodecanoyl-ACP (n-C12:0ACP) + Diphosphate  (cytosol)
   Genes: WP_051757350.1

46. Acyl-[acyl-carrier-protein] synthetase  (n-C10:0), EC 6.2.1.20
   Acyl carrier protein + ATP + Decanoate (n-C10:0) => AMP + Decanoyl-ACP (n-C10:0ACP) + Diphosphate  (cytosol)
   Genes: WP_051757350.1

47. Acyl-[acyl-carrier-protein] synthetase  (n-C8:0), EC 6.2.1.
   Acyl carrier protein + ATP + Octanoate (n-C8:0) => AMP + Octanoyl-ACP (n-C8:0ACP) + Diphosphate  (cytosol)
   Genes: WP_051757350.1

48. Trans-2-decenoyl-ACP isomerase
   Trans-Dec-2-enoyl-[acyl-carrier protein] <=> Cis-dec-3-enoyl-[acyl-carrier protein] (n-C10:1)  (cytosol)
   Genes: WP_051757522.1

49. 3-oxoacyl-[acyl-carrier-protein] synthase (n-C12:1), EC 2.3.1.41
   Cis-dec-3-enoyl-[acyl-carrier protein] (n-C10:1) + H+ + Malonyl-[acyl-carrier protein] => 3-oxo-cis-dodec-5-enoyl-[acyl-carrier protein] + Acyl carrier protein + CO2  (cytosol)
   Genes: WP_030531144.1 or WP_036875463.1

50. 3-oxoacyl-[acyl-carrier-protein] reductase (n-C12:1), EC 1.1.1.100
   3-oxo-cis-dodec-5-enoyl-[acyl-carrier protein] + H+ + Nicotinamide adenine dinucleotide phosphate - reduced => (R)-3-hydroxy-cis-dodec-5-enoyl-[acyl-carrier protein] + Nicotinamide adenine dinucleotide phosphate  (cytosol)
   Genes: WP_030530525.1 or WP_030531148.1 or WP_030532498.1 or WP_030534529.1 or WP_084706060.1

51. 3-hydroxyacyl-[acyl-carrier-protein] dehydratase (n-C12:1), EC 4.2.1.61
   (R)-3-hydroxy-cis-dodec-5-enoyl-[acyl-carrier protein] => H2O + Trans-3-cis-5-dodecenoyl-[acyl-carrier protein]  (cytosol)
   Genes: WP_051757522.1

52. Enoyl-[acyl-carrier-protein] reductase (NADH) (n-C12:1), EC 1.3.1.9
   H+ + Nicotinamide adenine dinucleotide - reduced + Trans-3-cis-5-dodecenoyl-[acyl-carrier protein] => Cis-dodec-5-enoyl-[acyl-carrier protein] (n-C12:1) + Nicotinamide adenine dinucleotide  (cytosol)
   Genes: WP_030532585.1

53. 3-oxoacyl-[acyl-carrier-protein] synthase (n-C14:1), EC 2.3.1.41
   Cis-dodec-5-enoyl-[acyl-carrier protein] (n-C12:1) + H+ + Malonyl-[acyl-carrier protein] => 3-oxo-cis-myristol-7-eoyl-[acyl-carrier protein] + Acyl carrier protein + CO2  (cytosol)
   Genes: WP_030531144.1 or WP_036875463.1

54. 3-oxoacyl-[acyl-carrier-protein] reductase (n-C14:1), EC 1.1.1.100
   3-oxo-cis-myristol-7-eoyl-[acyl-carrier protein] + H+ + Nicotinamide adenine dinucleotide phosphate - reduced => (R)-3-hydroxy-cis-myristol-7-eoyl-[acyl-carrier protein] + Nicotinamide adenine dinucleotide phosphate  (cytosol)
   Genes: WP_030530525.1 or WP_030531148.1 or WP_030532498.1 or WP_030534529.1 or WP_084706060.1

55. 3-hydroxyacyl-[acyl-carrier-protein] dehydratase (n-C14:1), EC 4.2.1.61
   (R)-3-hydroxy-cis-myristol-7-eoyl-[acyl-carrier protein] => H2O + Trans-3-cis-7-myristoleoyl-[acyl-carrier protein]  (cytosol)
   Genes: WP_051757522.1

56. Enoyl-[acyl-carrier-protein] reductase (NADH) (n-C14:1), EC 1.3.1.9
   H+ + Nicotinamide adenine dinucleotide - reduced + Trans-3-cis-7-myristoleoyl-[acyl-carrier protein] => Nicotinamide adenine dinucleotide + Cis-tetradec-7-enoyl-[acyl-carrier protein] (n-C14:1)  (cytosol)
   Genes: WP_030532585.1

57. D-alanine-D-alanine ligase (reversible), EC 6.3.2.4
   2 D-Alanine + ATP <=> ADP + D-Alanyl-D-alanine + H+ + Phosphate  (cytosol)
   Genes: WP_030530213.1 or WP_030531294.1

58. UDP-N-acetylmuramoyl-L-alanyl-D-glutamyl-meso-2,6-diaminopimeloyl-D-alanyl-D-alanine synthetase, EC 6.3.2.10
   D-Alanyl-D-alanine + ATP + UDP-N-acetylmuramoyl-L-alanyl-D-gamma-glutamyl-meso-2,6-diaminopimelate => ADP + H+ + Phosphate + UDP-N-acetylmuramoyl-L-alanyl-D-glutamyl-meso-2,6-diaminopimeloyl-D-alanyl-D-alanine  (cytosol)
   Genes: WP_030530959.1

59. Phospho-N-acetylmuramoyl-pentapeptide-transferase (meso-2,6-diaminopimelate), EC 2.7.8.13
   Undecaprenyl phosphate + UDP-N-acetylmuramoyl-L-alanyl-D-glutamyl-meso-2,6-diaminopimeloyl-D-alanyl-D-alanine => Undecaprenyl-diphospho-N-acetylmuramoyl-L-alanyl-D-glutamyl-meso-2,6-diaminopimeloyl-D-alanyl-D-alanine + UMP  (cytosol)
   Genes: WP_030530958.1

60. UDP-N-acetylglucosamine-N-acetylmuramyl-(pentapeptide)pyrophosphoryl-undecaprenol N-acetylglucosamine transferase, EC 2.4.1.227
   UDP-N-acetyl-D-glucosamine + Undecaprenyl-diphospho-N-acetylmuramoyl-L-alanyl-D-glutamyl-meso-2,6-diaminopimeloyl-D-alanyl-D-alanine => H+ + Undecaprenyl-diphospho-N-acetylmuramoyl-(N-acetylglucosamine)-L-ala-D-glu-meso-2,6-diaminopimeloyl-D-ala-D-ala + UDP  (cytosol)
   Genes: WP_030530955.1

61. Ethanolamine ammonia-lyase, EC 4.3.1.7
   Ethanolamine => Acetaldehyde + Ammonium  (cytosol)
   Genes: WP_030532411.1 and WP_030532412.1

62. Fatty-acid-CoA ligase (decanoate transport via vectoral Co-A coupling)
   ATP [cytosol] + Coenzyme A [cytosol] + Decanoate (n-C10:0) [periplasm] + H+ [periplasm] => AMP [cytosol] + Decanoyl-CoA (n-C10:0CoA) [cytosol] + H+ [cytosol] + Diphosphate [cytosol]
   Genes: WP_030529870.1 or WP_030530712.1 or WP_030531499.1 or WP_030534103.1 or WP_051757665.1 or WP_051757729.1 or WP_051757949.1

63. Fatty-acid-CoA thioesterase (decanoate), EC 3.1.2.2
   Decanoyl-CoA (n-C10:0CoA) + H2O => Coenzyme A + Decanoate (n-C10:0) + H+  (cytosol)
   Genes: WP_030533466.1

64. Fatty-acid-CoA ligase (dodecanoate transport via vectoral Co-A coupling)
   ATP [cytosol] + Coenzyme A [cytosol] + Dodecanoate (n-C12:0) [periplasm] + H+ [periplasm] => AMP [cytosol] + Dodecanoyl-CoA (n-C12:0CoA) [cytosol] + H+ [cytosol] + Diphosphate [cytosol]
   Genes: WP_030529870.1 or WP_030530712.1 or WP_030531499.1 or WP_030534103.1 or WP_051757665.1 or WP_051757729.1 or WP_051757949.1

65. Fatty-acid-CoA thioesterase (dodecanoate), EC 3.1.2.2
   Dodecanoyl-CoA (n-C12:0CoA) + H2O => Coenzyme A + Dodecanoate (n-C12:0) + H+  (cytosol)
   Genes: WP_030533466.1

66. Fatty-acid-CoA ligase (tetradecanoate transport via vectoral Co-A coupling)
   ATP [cytosol] + Coenzyme A [cytosol] + H+ [periplasm] + Tetradecanoate (n-C14:0) [periplasm] => AMP [cytosol] + H+ [cytosol] + Diphosphate [cytosol] + Tetradecanoyl-CoA (n-C14:0CoA) [cytosol]
   Genes: WP_030529870.1 or WP_030530712.1 or WP_030531499.1 or WP_030534103.1 or WP_051757665.1 or WP_051757729.1 or WP_051757949.1

67. Fatty-acid-CoA thioesterase (tetradecanoate), EC 3.1.2.2
   H2O + Tetradecanoyl-CoA (n-C14:0CoA) => Coenzyme A + H+ + Tetradecanoate (n-C14:0)  (cytosol)
   Genes: WP_030533466.1

68. Fatty-acid-CoA ligase (tetradecenoate transport via vectoral Co-A coupling)
   ATP [cytosol] + Coenzyme A [cytosol] + H+ [periplasm] + Tetradecenoate (n-C14:1) [periplasm] => AMP [cytosol] + H+ [cytosol] + Diphosphate [cytosol] + Tetradecenoyl-CoA (n-C14:1CoA) [cytosol]
   Genes: WP_030529870.1 or WP_030530712.1 or WP_030531499.1 or WP_030534103.1 or WP_051757729.1 or WP_051757949.1

69. Fatty-acid-CoA thioesterase (tetradecenoate)
   H2O + Tetradecenoyl-CoA (n-C14:1CoA) => Coenzyme A + H+ + Tetradecenoate (n-C14:1)  (cytosol)
   Genes: WP_030533466.1

70. Fatty-acid-CoA ligase (hexadecanoate transport via vectoral Co-A coupling)
   ATP [cytosol] + Coenzyme A [cytosol] + H+ [periplasm] + Hexadecanoate (n-C16:0) [periplasm] => AMP [cytosol] + H+ [cytosol] + Palmitoyl-CoA (n-C16:0CoA) [cytosol] + Diphosphate [cytosol]
   Genes: WP_030529870.1 or WP_030530712.1 or WP_030531499.1 or WP_030534103.1 or WP_051757665.1 or WP_051757729.1 or WP_051757949.1

71. Fatty-acid-CoA thioesterase (hexadecanoate), EC 3.1.2.22
   H2O + Palmitoyl-CoA (n-C16:0CoA) => Coenzyme A + H+ + Hexadecanoate (n-C16:0)  (cytosol)
   Genes: WP_030533466.1

72. Fatty-acid-CoA ligase (hexadecenoate transport via vectoral Co-A coupling)
   ATP [cytosol] + Coenzyme A [cytosol] + H+ [periplasm] + Hexadecenoate (n-C16:1) [periplasm] => AMP [cytosol] + H+ [cytosol] + Hexadecenoyl-CoA (n-C16:1CoA) [cytosol] + Diphosphate [cytosol]
   Genes: WP_030529870.1 or WP_030530712.1 or WP_030531499.1 or WP_030534103.1 or WP_051757729.1 or WP_051757949.1

73. Fatty-acid-CoA thioesterase (hexadecenoate)
   H2O + Hexadecenoyl-CoA (n-C16:1CoA) => Coenzyme A + H+ + Hexadecenoate (n-C16:1)  (cytosol)
   Genes: WP_030533466.1

74. Fatty-acid-CoA ligase (octadecanoate transport via vectoral Co-A coupling)
   ATP [cytosol] + Coenzyme A [cytosol] + H+ [periplasm] + Octadecanoate (n-C18:0) [periplasm] => AMP [cytosol] + H+ [cytosol] + Diphosphate [cytosol] + Stearoyl-CoA (n-C18:0CoA) [cytosol]
   Genes: WP_030529870.1 or WP_030530712.1 or WP_030531499.1 or WP_030534103.1 or WP_051757729.1 or WP_051757949.1

75. Fatty-acid-CoA thioesterase (octadecanoate), EC 3.1.2.2
   H2O + Stearoyl-CoA (n-C18:0CoA) => Coenzyme A + H+ + Octadecanoate (n-C18:0)  (cytosol)
   Genes: WP_030533466.1

76. Fatty-acid-CoA ligase (octadecenoate transport via vectoral Co-A coupling)
   ATP [cytosol] + Coenzyme A [cytosol] + H+ [periplasm] + Octadecenoate (n-C18:1) [periplasm] => AMP [cytosol] + H+ [cytosol] + Octadecenoyl-CoA (n-C18:1CoA) [cytosol] + Diphosphate [cytosol]
   Genes: WP_030529870.1 or WP_030530712.1 or WP_030531499.1 or WP_030534103.1 or WP_051757729.1 or WP_051757949.1

77. Fatty-acid-CoA thioesterase (octadecenoate)
   H2O + Octadecenoyl-CoA (n-C18:1CoA) => Coenzyme A + H+ + Octadecenoate (n-C18:1)  (cytosol)
   Genes: WP_030533466.1

78. Fatty-acid-CoA ligase (hexanoate transport via vectoral Co-A coupling)
   ATP [cytosol] + Coenzyme A [cytosol] + H+ [periplasm] + Hexanoate (n-C6:0) [periplasm] => AMP [cytosol] + H+ [cytosol] + Hexanoyl-CoA (n-C6:0CoA) [cytosol] + Diphosphate [cytosol]
   Genes: WP_030529870.1 or WP_030530712.1 or WP_030531499.1 or WP_030534103.1 or WP_051757665.1 or WP_051757729.1 or WP_051757949.1

79. Fatty-acid-CoA thioesterase (hexanoate)
   H2O + Hexanoyl-CoA (n-C6:0CoA) => Coenzyme A + H+ + Hexanoate (n-C6:0)  (cytosol)
   Genes: WP_030533466.1

80. Fatty-acid-CoA ligase (octanoate transport via vectoral Co-A coupling)
   ATP [cytosol] + Coenzyme A [cytosol] + H+ [periplasm] + Octanoate (n-C8:0) [periplasm] => AMP [cytosol] + H+ [cytosol] + Octanoyl-CoA (n-C8:0CoA) [cytosol] + Diphosphate [cytosol]
   Genes: WP_030529870.1 or WP_030530712.1 or WP_030531499.1 or WP_030534103.1 or WP_051757665.1 or WP_051757729.1 or WP_051757949.1

81. Fatty-acid-CoA thioesterase (octanoate)
   H2O + Octanoyl-CoA (n-C8:0CoA) => Coenzyme A + H+ + Octanoate (n-C8:0)  (cytosol)
   Genes: WP_030533466.1

82. Glucosamine-1-phosphate N-acetyltransferase, EC 2.3.1.157
   Acetyl-CoA + D-Glucosamine 1-phosphate => N-Acetyl-D-glucosamine 1-phosphate + Coenzyme A + H+  (cytosol)
   Genes: WP_030531643.1

83. UDP-N-acetylglucosamine diphosphorylase, EC 2.7.7.23
   N-Acetyl-D-glucosamine 1-phosphate + H+ + UTP => Diphosphate + UDP-N-acetyl-D-glucosamine  (cytosol)
   Genes: WP_030531643.1

84. UDP-N-acetylglucosamine 1-carboxyvinyltransferase, EC 2.5.1.7
   Phosphoenolpyruvate + UDP-N-acetyl-D-glucosamine => Phosphate + UDP-N-acetyl-3-O-(1-carboxyvinyl)-D-glucosamine  (cytosol)
   Genes: WP_030531114.1

85. UDP-N-acetylenolpyruvoylglucosamine reductase, EC 1.3.1.98
   H+ + Nicotinamide adenine dinucleotide phosphate - reduced + UDP-N-acetyl-3-O-(1-carboxyvinyl)-D-glucosamine => Nicotinamide adenine dinucleotide phosphate + UDP-N-acetylmuramate  (cytosol)
   Genes: WP_030529891.1

86. UDP-N-acetylmuramoyl-L-alanine synthetase, EC 6.3.2.8
   L-Alanine + ATP + UDP-N-acetylmuramate => ADP + H+ + Phosphate + UDP-N-acetylmuramoyl-L-alanine  (cytosol)
   Genes: WP_030530954.1

87. UDP-N-acetylmuramoyl-L-alanyl-D-glutamate synthetase, EC 6.3.2.9
   ATP + D-Glutamate + UDP-N-acetylmuramoyl-L-alanine => ADP + H+ + Phosphate + UDP-N-acetylmuramoyl-L-alanyl-D-glutamate  (cytosol)
   Genes: WP_030530957.1

88. UDP-N-acetylmuramoyl-L-alanyl-D-glutamyl-meso-2,6-diaminopimelate synthetase, EC 6.3.2.13
   Meso-2,6-Diaminoheptanedioate + ATP + UDP-N-acetylmuramoyl-L-alanyl-D-glutamate => ADP + H+ + Phosphate + UDP-N-acetylmuramoyl-L-alanyl-D-gamma-glutamyl-meso-2,6-diaminopimelate  (cytosol)
   Genes: WP_030530960.1

89. Alpha-D-glucose cytidylyltransferase, EC 2.7.7.33
   CTP + D-Glucose 1-phosphate + H+ <=> Diphosphate + CDP-glucose  (cytosol)

90. CDP glucose 4 6 dehydratase, EC 4.2.1.45
   CDP-glucose => H2O + CDP-4-dehydro-6-deoxy-D-glucose  (cytosol)

91. CDP 4 dehydro 6 deoxyglucose reductase
   H+ + Nicotinamide adenine dinucleotide - reduced + CDP-4-dehydro-6-deoxy-D-glucose => H2O + Nicotinamide adenine dinucleotide + CDP-4-dehydro-3-6-dideoxy-D-glucose  (cytosol)

92. CDP abequose synthase
   H+ + Nicotinamide adenine dinucleotide - reduced + CDP-4-dehydro-3-6-dideoxy-D-glucose => Nicotinamide adenine dinucleotide + CDP-abequose  (cytosol)

93. Abequosyl transferase
   CDP-abequose + Undecaprenyl diphosphate galactose-rhamnose-mannose => CDP + H+ + Undecaprenyl diphosphate galactose-rhamnose-mannose-abequose  (cytosol)

94. O-antigen Acetyl-Transferase
   Acetyl-CoA + Undecaprenyl diphosphate galactose-rhamnose-mannose-abequose => Coenzyme A + Undecaprenyl diphosphate galactose-rhamnose-mannose-abequose-acetyl  (cytosol)

95. Glucose-1-phosphate thymidylyltransferase, EC 2.7.7.24
   DTTP + D-Glucose 1-phosphate + H+ => DTDPglucose + Diphosphate  (cytosol)
   Genes: WP_030533786.1

96. DTDPglucose 4,6-dehydratase, EC 4.2.1.46
   DTDPglucose => DTDP-4-dehydro-6-deoxy-D-glucose + H2O  (cytosol)
   Genes: WP_030532337.1 or WP_030533251.1 or WP_051757346.1

97. DTDP-4-dehydrorhamnose 3,5-epimerase, EC 5.1.3.13
   DTDP-4-dehydro-6-deoxy-D-glucose => DTDP-4-dehydro-6-deoxy-L-mannose  (cytosol)
   Genes: WP_030534243.1

98. DTDP-4-dehydrorhamnose reductase, EC 1.1.1.133
   DTDP-4-dehydro-6-deoxy-L-mannose + H+ + Nicotinamide adenine dinucleotide phosphate - reduced => DTDP-L-rhamnose + Nicotinamide adenine dinucleotide phosphate  (cytosol)
   Genes: WP_030533252.1

99. Rhamnosyl transferase
   DTDP-L-rhamnose + Undecaprenyl diphosphate galactose => DTDP + H+ + Undecaprenyl diphosphate galactose-rhamnose  (cytosol)

100. Mannosyl transferase
   GDP-D-mannose + Undecaprenyl diphosphate galactose-rhamnose => GDP + H+ + Undecaprenyl diphosphate galactose-rhamnose-mannose  (cytosol)

101. UTP-glucose-1-phosphate uridylyltransferase (irreversible), EC 2.7.7.9
   D-Glucose 1-phosphate + H+ + UTP => Diphosphate + UDPglucose  (cytosol)
   Genes: WP_030531562.1

102. UDPglucose 6-dehydrogenase, EC 1.1.1.22
   H2O + 2 Nicotinamide adenine dinucleotide + UDPglucose => 3 H+ + 2 Nicotinamide adenine dinucleotide - reduced + UDP-D-glucuronate  (cytosol)
   Genes: WP_051757367.1

103. Glutamine-fructose-6-phosphate transaminase, EC 2.6.1.16
   D-Fructose 6-phosphate + L-Glutamine => D-Glucosamine 6-phosphate + L-Glutamate  (cytosol)
   Genes: WP_030532315.1 or WP_030532841.1

104. Phosphoglucosamine mutase, EC 5.4.2.10
   D-Glucosamine 1-phosphate <=> D-Glucosamine 6-phosphate  (cytosol)

105. Glutamate racemase, EC 5.1.1.3
   D-Glutamate <=> L-Glutamate  (cytosol)
   Genes: WP_030534291.1

106. Myo-inositol 1-phosphatase, EC 3.1.3.25
   H2O + 1D-myo-Inositol 1-phosphate => Myo-Inositol + Phosphate  (cytosol)
   Genes: WP_030533819.1 or WP_030533858.1 or WP_051757982.1

107. Murein polymerizing transglycosylase
   2 Undecaprenyl-diphospho-N-acetylmuramoyl-(N-acetylglucosamine)-L-ala-D-glu-meso-2,6-diaminopimeloyl-D-ala-D-ala => 2 H+ + Two linked disacharide pentapeptide murein units (uncrosslinked, middle of chain) + 2 Undecaprenyl diphosphate  (extracellular space)
   Genes: WP_051757419.1

108. Murein crosslinking transpeptidase 1A:(A2pm->D-ala) (periplasm)
   Two linked disacharide pentapeptide murein units (uncrosslinked, middle of chain) => D-Alanine + Two disacharide linked murein units, pentapeptide crosslinked tetrapeptide (A2pm->D-ala) (middle of chain)  (extracellular space)
   Genes: WP_051757419.1

109. Murein crosslinking transpeptidase 1B:(A2pm->A2pm) (periplasm)
   Two linked disacharide pentapeptide murein units (uncrosslinked, middle of chain) => D-Alanyl-D-alanine + Two disacharide linked murein units, pentapeptide corsslinked tripeptide (A2pm->A2pm) (middle of chain)  (extracellular space)
   Genes: WP_051757419.1

110. Murein polymerizing transglycosylase 2 (three linked units)
   Two linked disacharide pentapeptide murein units (uncrosslinked, middle of chain) + Undecaprenyl-diphospho-N-acetylmuramoyl-(N-acetylglucosamine)-L-ala-D-glu-meso-2,6-diaminopimeloyl-D-ala-D-ala => H+ + Three linked disacharide pentapeptide murein units (uncrosslinked, middle of chain) + Undecaprenyl diphosphate  (extracellular space)
   Genes: WP_051757419.1

111. Murein crosslinking transpeptidase 1A:(A2pm->D-ala) (periplasm)
   Three linked disacharide pentapeptide murein units (uncrosslinked, middle of chain) => 2 D-Alanine + Three disacharide linked murein units (pentapeptide crosslinked tetrapeptide (A2pm->D-ala) tetrapeptide corsslinked tetrapeptide (A2pm->D-ala)) (middle of chain)  (extracellular space)
   Genes: WP_051757419.1

112. Undecaprenyl-diphosphatase
   H2O + Undecaprenyl diphosphate => H+ + Phosphate + Undecaprenyl phosphate  (cytosol)
   Genes: WP_030530409.1

113. Undecaprenol-phosphate galactosephosphotransferase
   2 H+ + Undecaprenyl phosphate + UDPgalactose => UMP + Undecaprenyl diphosphate galactose  (cytosol)

114. GDP-mannose phyrophosphatase, EC 3.6.1.21
   GDP-D-mannose + H2O => GMP + 2 H+ + D-Mannose 1-phosphate  (cytosol)

115. Mannose-1-phosphate guanylyltransferase (GDP), EC 2.7.7.22
   GDP + H+ + D-Mannose 1-phosphate => GDP-D-mannose + Phosphate  (cytosol)
   Genes: WP_030533264.1